Organism: Pseudacidovorax intermedius. Proteins placed by automatic annotation (unreviewed entries).

Sub-pathway: chorismate from D-erythrose 4-phosphate and phosphoenolpyruvate
Step 1 of 7: 3-deoxy-7-phosphoheptulonate synthase (EC 2.5.1.54). Genes: NS331_00115 (A0A147HCR3), DFR41_10174 (A0A370FKV4)
  D-erythrose 4-phosphate + phosphoenolpyruvate + H2O = 7-phospho-2-dehydro-3-deoxy-D-arabino-heptonate + phosphate [RHEA:14717]
Step 2 of 7: 3-dehydroquinate synthase (EC 4.2.3.4). Genes: aroB (NS331_02595, A0A147HBJ3), aroB (DFR41_102113, A0A370FIT7)
  7-phospho-2-dehydro-3-deoxy-D-arabino-heptonate = 3-dehydroquinate + phosphate [RHEA:21968]
Step 3 of 7: 3-dehydroquinate dehydratase (EC 4.2.1.10). Genes: aroQ (NS331_24945, A0A147GL83), aroQ (NS331_15955, A0A147GRG1), aroQ (DFR41_11685, A0A370F6F7), aroQ (DFR41_105129, A0A370FEP6)
  3-dehydroquinate = 3-dehydroshikimate + H2O [RHEA:21096]
Step 4 of 7: shikimate dehydrogenase (NADP(+)) (EC 1.1.1.25). Genes: aroE (NS331_17085, A0A147GQV0), aroE (NS331_15950, A0A147GQZ0), aroE (DFR41_11684, A0A370F454), DFR41_10741 (A0A370FB61), aroE (DFR41_10180, A0A370FRF4)
  shikimate + NADP(+) = 3-dehydroshikimate + NADPH + H(+) [RHEA:17737]
Step 5 of 7: shikimate kinase (EC 2.7.1.71). Genes: aroK (NS331_17170, A0A147GR28), aroK (NS331_02600, A0A147HBL0), aroK (DFR41_102112, A0A370FK14), aroK (DFR41_101728, A0A370FMM9)
  shikimate + ATP = 3-phosphoshikimate + ADP + H(+) [RHEA:13121]
Step 6 of 7: 3-phosphoshikimate 1-carboxyvinyltransferase (EC 2.5.1.19). Genes: aroA (NS331_10660, A0A147GW10), cmk (DFR41_102389, A0A370FQ47)
  3-phosphoshikimate + phosphoenolpyruvate = 5-O-(1-carboxyvinyl)-3-phosphoshikimate + phosphate [RHEA:21256]
Step 7 of 7: chorismate synthase (EC 4.2.3.5). Genes: aroC (NS331_07105, A0A147H1C6), aroC (DFR41_10991, A0A370F8Y8)
  5-O-(1-carboxyvinyl)-3-phosphoshikimate = chorismate + phosphate [RHEA:21020]

Not placed at a step:
Other members. Genes: aroQ (DFR41_106127, A0A370FCJ9)

Pathway: chorismate biosynthesis (metabolic intermediate biosynthesis) in Pseudacidovorax intermedius.
